Pentose phosphate pathway in Lichenibacterium ramalinae

Class: Carbohydrate degradation. Proteins placed by automatic annotation (unreviewed entries).

Sub-pathway: D-ribose 5-phosphate from D-ribulose 5-phosphate (non-oxidative stage)
Step 1 of 1: ribose-5-phosphate isomerase (EC 5.3.1.6). Genes: rpiA (D3272_03560, A0A4Q2RG39)
  aldehydo-D-ribose 5-phosphate = D-ribulose 5-phosphate [RHEA:14657]

Sub-pathway: D-glyceraldehyde 3-phosphate and beta-D-fructose 6-phosphate from D-ribose 5-phosphate and D-xylulose 5-phosphate (non-oxidative stage)
Step 2 of 3: transaldolase (EC 2.2.1.2). Genes: tal (D3272_19435, A0A4Q2RAI2)
  D-sedoheptulose 7-phosphate + D-glyceraldehyde 3-phosphate = D-erythrose 4-phosphate + beta-D-fructose 6-phosphate [RHEA:17053]

Sub-pathway: D-ribulose 5-phosphate from D-glucose 6-phosphate (oxidative stage)
Step 1 of 3: glucose-6-phosphate dehydrogenase (NADP(+)) (EC 1.1.1.49); glucose-6-phosphate dehydrogenase [NAD(P)(+)] (EC 1.1.1.363). Genes: zwf (D3272_19425, A0A4Q2RBB4), zwf (D3272_04875, A0A4V1RJ20)
  D-glucose 6-phosphate + NADP(+) = 6-phospho-D-glucono-1,5-lactone + NADPH + H(+) [RHEA:15841]
Step 2 of 3: 6-phosphogluconolactonase (EC 3.1.1.31). Genes: pgl (D3272_19405, A0A4Q2RB62)
  6-phospho-D-glucono-1,5-lactone + H2O = 6-phospho-D-gluconate + H(+) [RHEA:12556]
Step 3 of 3: phosphogluconate dehydrogenase (NADP(+)-dependent, decarboxylating) (EC 1.1.1.44). Genes: D3272_18855 (A0A4V1RIB4)
  6-phospho-D-gluconate + NADP(+) = D-ribulose 5-phosphate + CO2 + NADPH [RHEA:10116]

Not placed at a step:
Other members. Genes: gnd (D3272_19430, A0A4Q2RCR0)
